Organism: Callithrix jacchus

Receptors in cell-cell communication lists:
1. UTS2R: listed by ConnectomeDB2025; inferred from the human pair; PMID 10499587, 10581185, 11976263, 12238917, 14550283, 15852036

Ligand: UTS2